# Selenocompound metabolism - Brevibacterium koreense
KEGG pathway bkr00450
Organism: Brevibacterium koreense (Prokaryotes > Bacteria > Actinomycetota > Brevibacterium)
Projected from a reference pathway through KEGG orthologs, so not all of it need apply to this organism.
Class: Metabolism > Metabolism of other amino acids

[Reactions]
* L-Selenocysteine => L-Alanine + Hydrogen selenide. L-Selenocysteine + Reduced acceptor <=> Hydrogen selenide + L-Alanine + Acceptor (R03599, EC 4.4.1.16). Catalysed by cysteine desulfurase / selenocysteine lyase: AAFP32_08610.
* Hydrogen selenide => Selenophosphoric acid. ATP + Hydrogen selenide + H2O <=> AMP + Selenophosphoric acid + Orthophosphate (R03595, EC 2.7.9.3). Catalysed by selenide, water dikinase: selD (AAFP32_16180).
* L-Seryl-tRNA(Sec) + Selenophosphoric acid => L-Selenocysteinyl-tRNA(Sec). L-Seryl-tRNA(Sec) + Selenophosphoric acid <=> L-Selenocysteinyl-tRNA(Sec) + Orthophosphate (R08219, EC 2.9.1.1). Catalysed by L-seryl-tRNA(Ser) seleniumtransferase: selA (AAFP32_16160).
* L-Selenocysteine => L-Selenocystathionine. O-Phosphorylhomoserine + L-Selenocysteine <=> L-Selenocystathionine + Orthophosphate (R04944, EC 2.5.1.48). Catalysed by cystathionine gamma-synthase: AAFP32_13495, AAFP32_14850.
* Selenohomocysteine => L-Selenomethionine. Selenohomocysteine + 5-Methyltetrahydropteroyltri-L-glutamate <=> L-Selenomethionine + Tetrahydropteroyltri-L-glutamate (R09365, EC 2.1.1.14). Catalysed by 5-methyltetrahydropteroyltriglutamate--homocysteine methyltransferase: AAFP32_02455.
* L-Selenomethionine => Methaneselenol. L-Selenomethionine + H2O <=> Methaneselenol + Ammonia + 2-Oxobutanoate (R04770, EC 4.4.1.11). Catalysed by methionine-gamma-lyase: AAFP32_07865.
* L-Selenomethionine => Selenomethionyl-tRNA(Met). ATP + L-Selenomethionine + tRNA(Met) <=> AMP + Diphosphate + Selenomethionyl-tRNA(Met) (R04773, EC 6.1.1.10). Catalysed by methionyl-tRNA synthetase: metG (AAFP32_12650).
* L-Selenocysteine => L-Selenocystathionine. O-Succinyl-L-homoserine + L-Selenocysteine <=> L-Selenocystathionine + Succinate (R04946, EC 2.5.1.48). Catalysed by cystathionine gamma-synthase: AAFP32_13495, AAFP32_14850.
* Selenite => Hydrogen selenide. Hydrogen selenide + 3 NADP+ + 3 H2O <=> Selenite + 3 NADPH + 5 H+ (R03596, EC 1.8.1.9). Catalysed by thioredoxin reductase (NADPH): trxB (AAFP32_16355).
* Methylselenic acid => Methaneselenol. 2 NADPH + 2 H+ + Methylselenic acid <=> 2 NADP+ + 2 H2O + Methaneselenol (R09372, EC 1.8.1.9). Catalysed by thioredoxin reductase (NADPH): trxB.
